Organism: Ideonella livida. Proteins placed by automatic annotation (unreviewed entries).

Member: phosphoenolpyruvate carboxykinase (GTP) (EC 4.1.1.32). Genes: pckG (G3A44_19440, A0A7C9PKI5)
  oxaloacetate + GTP = phosphoenolpyruvate + GDP + CO2 [RHEA:10388]
Member: pyruvate, water dikinase (EC 2.7.9.2). Genes: ppsA (G3A44_04960, A0A7C9TJY0)
  pyruvate + ATP + H2O = phosphoenolpyruvate + AMP + phosphate + 2 H(+) [RHEA:11364]
Member: glucose-6-phosphate isomerase (EC 5.3.1.9). Genes: pgi (G3A44_14375, A0A7C9PJ11)
  alpha-D-glucose 6-phosphate = beta-D-fructose 6-phosphate [RHEA:11816]
Member: triose-phosphate isomerase (EC 5.3.1.1). Genes: tpiA (G3A44_09475, A0A7C9TIQ7)
  D-glyceraldehyde 3-phosphate = dihydroxyacetone phosphate [RHEA:18585]

Pathway: gluconeogenesis (carbohydrate biosynthesis) in Ideonella livida.
